A KEGG organism pathway
Organism: Aeromonas hydrophila MX16A (Prokaryotes > Bacteria > other Gammaproteobacteria > Aeromonas)
Genes are placed on KEGG's reference pathway by orthology. The organism may not use every step.

[Genes]
  BOQ57_06640: flagellar hook-basal body complex protein FliE [K02408]
  BOQ57_06645: flagellar M-ring protein FliF [K02409]
  BOQ57_06650: flagellar motor switch protein FliG [K02410]
  BOQ57_06655: flagellar assembly protein FliH [K02411]
  fliI (BOQ57_06660): flagellum-specific ATP synthase FliI [K02412; EC 7.4.2.8]
  BOQ57_06665: flagellar export protein FliJ [K02413]
  BOQ57_06670: flagellar hook-length control protein FliK [K02414]
  BOQ57_00755: flagellar basal body-associated protein FliL [K02415]
  fliL (BOQ57_06675): flagellar basal body-associated protein FliL [K02415]
  BOQ57_06680: flagellar motor switch protein FliM [K02416]
  BOQ57_06685: flagellar motor switch protein FliN [K02417]
  BOQ57_06690: flagellar biosynthetic protein FliO [K02418]
  BOQ57_06695: flagellar biosynthetic protein FliP [K02419]
  BOQ57_06700: flagellar export apparatus protein FliQ [K02420]
  BOQ57_06705: flagellar biosynthetic protein FliR [K02421]
  BOQ57_06715: flagellar biosynthesis protein FlhA [K02400]
  BOQ57_06710: flagellar biosynthesis protein FlhB [K02401]
  BOQ57_14595: flagella basal body P-ring formation protein FlgA [K02386]
  BOQ57_14580: flagellar basal-body rod protein FlgB [K02387]
  BOQ57_14575: flagellar basal body rod protein FlgC [K02388]
  BOQ57_14570: flagellar biosynthesis protein FlgD [K02389]
  BOQ57_14565: flagellar hook protein FlgE [K02390]
  BOQ57_14560: flagellar basal-body rod protein FlgF [K02391]
  BOQ57_14555: flagellar basal-body rod protein FlgG [K02392]
  BOQ57_14550: flagellar basal body L-ring protein [K02393]
  BOQ57_14545: flagellar biosynthesis protein FlgI [K02394]
  BOQ57_14540: flagellar rod assembly protein/muramidase FlgJ [K02395]
  BOQ57_14535: flagellar biosynthesis protein FlgK [K02396]
  BOQ57_14530: flagellar hook-associated protein 3 [K02397]
  BOQ57_05265: hypothetical protein [K24344]
  BOQ57_05270: hypothetical protein [K09860]
  BOQ57_03230: flagellar protein MotX [K21217]
  BOQ57_13530: flagellar protein MotY [K21218]
  BOQ57_08265: flagellin [K02406]
  BOQ57_08270: flagellin [K02406]
  BOQ57_08280: flagellar hook protein FliD [K02407]
  BOQ57_08285: flagellar export chaperone FliS [K02422]
  motC (BOQ57_06755): flagellar motor protein [K02556]
  BOQ57_08740: chemotaxis protein MotA [K02556]
  BOQ57_16985: flagellar motor protein PomA [K02556]
  BOQ57_06760: cell envelope biogenesis protein OmpA [K02557]
  BOQ57_08735: flagellar motor protein MotB [K02557]
  motB (BOQ57_16980): flagellar motor protein MotB [K02557]
  BOQ57_14600: flagellar biosynthesis anti-sigma factor FlgM [K02398]
  BOQ57_14605: flagellar biosynthesis protein FlgN [K02399]
  BOQ57_13920: amino acid ABC transporter substrate-binding protein [K02424]
  BOQ57_04135: RNA polymerase sigma factor RpoD [K03086]
  BOQ57_14500: sigma-54-dependent Fis family transcriptional regulator [K10941]
  BOQ57_20470: RNA polymerase factor sigma-54 [K03092]
  BOQ57_14490: sigma-54-dependent Fis family transcriptional regulator [K10943]
  BOQ57_06730: RNA polymerase sigma factor FliA [K02405]

Name of this pathway: Flagellar assembly - Aeromonas hydrophila MX16A
KEGG pathway aaj02040
Class: Cellular Processes > Cell motility
